Organism: Zea mays
Source: MapMan bin assignment (MapMan store resource 537)

Genes assigned to this bin (1):
- lw1 (lemon white1)

MapMan bin: Secondary metabolism > terpenoids > methylerythritol phosphate (MEP) pathway > 4-hydroxy-3-methylbut-2-enyl diphosphate reductase
Identifier: 9.1.2.8
Parent bin: Secondary metabolism > terpenoids > methylerythritol phosphate (MEP) pathway
